Glycerophospholipid metabolism in Novosphingobium fuchskuhlense

Class: Membrane lipid metabolism. Proteins placed by automatic annotation (unreviewed entries).

Member: glycerol-3-phosphate dehydrogenase [NAD(P)(+)] (EC 1.1.1.94); glycerol-3-phosphate dehydrogenase (NAD(+)) (EC 1.1.1.8). Genes: gpsA (AQZ52_06470, A0A117UXU6)
  sn-glycerol 3-phosphate + NAD(+) = dihydroxyacetone phosphate + NADH + H(+) [RHEA:11092]
  sn-glycerol 3-phosphate + NADP(+) = dihydroxyacetone phosphate + NADPH + H(+) [RHEA:11096]
